Organism: Salinimonas sediminis. Proteins placed by automatic annotation (unreviewed entries).

Other members. Genes: D0Y50_04645 (A0A346NJL8)

Pathway: protein glycosylation (protein modification) in Salinimonas sediminis.
